Organism: Anaerosolibacter carboniphilus. Proteins placed by automatic annotation (unreviewed entries).

Sub-pathway: L-asparagine from L-aspartate (ammonia route)
Step 1 of 1: aspartate--ammonia ligase (EC 6.3.1.1). Genes: asnA (HNQ80_002975, A0A841KXZ8)
  L-aspartate + NH4(+) + ATP = L-asparagine + AMP + diphosphate + H(+) [RHEA:11372]

Pathway: L-asparagine biosynthesis (amino-acid biosynthesis) in Anaerosolibacter carboniphilus.
